# Platelet activation - Tupaia chinensis (Chinese tree shrew)
KEGG pathway tup04611
Organism: Tupaia chinensis (Chinese tree shrew) (Eukaryotes > Animals > Mammals > Scandentia)
The steps and any description are KEGG's general ones. This genome's genes are matched to them by orthology.
Class: Organismal Systems > Immune system

## Interactions and regulation (reference wiring, genes placed by orthology)
Thromboxane A2 activates TBXA2R.
TBXA2R activates GNA13 and GNAQ.
GNA13 activates ARHGEF1/ARHGEF12.
ARHGEF1/ARHGEF12 activates RHOA.
RHOA activates ROCK1/ROCK2.
ROCK1/ROCK2 activates PPP1CC group (PPP1CC, PPP1CA, PPP1CB, PPP1R12A, 102469176 [PPP1C]) by phosphorylation.
PPP1CC group activates 102470799 [MYL12]/102471526 [MYL12] by dephosphorylation.
GNAQ activates PLCB3 group (PLCB3, PLCB4, PLCB1, PLCB2).
PLCB3 group activates D-myo-Inositol 1,4,5-trisphosphate and Diacylglycerol.
D-myo-Inositol 1,4,5-trisphosphate activates ITPR1/ITPR2/ITPR3.
Diacylglycerol activates PRKCZ/PRKCI and RASGRP1/RASGRP2.
RASGRP1/RASGRP2 activates RAP1A/RAP1B.
RASGRP1/RASGRP2 indirectly activates PLA2G4E group (PLA2G4E, PLA2G4F, PLA2G4D, JMJD7, PLA2G4C, PLA2G4A).
RAP1A/RAP1B activates APBB1IP.
APBB1IP activates TLN1/TLN2.
TLN1/TLN2 activates ITGA2B/ITGB3.
ITGA2B/ITGB3 activates GNA13.
ITGA2B/ITGB3 binds FGA/FGB/FGG.
GNA13 activates SRC.
SRC activates ARHGAP35 by phosphorylation.
ARHGAP35 inhibits RHOA.
PLA2G4E group activates Arachidonate.
PRKCZ/PRKCI activates RAP1A/RAP1B.
F2 activates F2R/F2RL3.
F2R/F2RL3 activates GNA13 and GNAQ.
ATP activates P2RX1.
STIM1 indirectly activates ORAI1.
ADP activates P2RX1, P2RY1 and P2RY12.
P2RY1 activates GNAQ.
P2RY12 activates GNAI2/GNAI3/GNAI1.
GNAI2/GNAI3/GNAI1 activates PIK3CG/PIK3R5/PIK3R6.
GNAI2/GNAI3/GNAI1 inhibits ADCY1 group (ADCY1, ADCY2, ADCY3, ADCY4, ADCY5, ADCY6, ADCY7, ADCY8, ADCY9).
ADCY1 group activates 3',5'-Cyclic AMP.
3',5'-Cyclic AMP inhibits ITPR1/ITPR2/ITPR3.
3',5'-Cyclic AMP activates PRKACA/PRKACB.
PRKACA/PRKACB activates VASP by phosphorylation.
VASP activates ACTB/ACTG1.
ACTB/ACTG1 activates ITGA2B/ITGB3.
Calcium cation activates MYLK3 group (MYLK3, MYLK, MYLK2, MYLK4) and RASGRP1/RASGRP2.
MYLK3 group activates 102470799 [MYL12]/102471526 [MYL12] by phosphorylation.
FERMT3 activates ITGA2B/ITGB3.
COL1A1/COL1A2/COL3A1 activates GP6 and ITGA2/ITGB1.
GP6 binds LYN, FYN and FCER1G.
FCER1G binds SYK.
FCER1G activates PIK3CA group (PIK3CA, PIK3CD, PIK3CB, PIK3R2, PIK3R3, PIK3R1, 106736453 [PIK3CA_B_D]).
PIK3CA group indirectly activates the complex of LCP2 + BTK + PLCG2 and AKT2/AKT3/AKT1.
AKT2/AKT3/AKT1 activates NOS3 by phosphorylation.
NOS3 activates Nitric oxide.
Nitric oxide activates GUCY1A2 group (GUCY1A2, GUCY1A1, GUCY1B1, 102485635 [GUCY1B]).
GUCY1A2 group activates 3',5'-Cyclic GMP.
3',5'-Cyclic GMP activates PRKG2.
PRKG2 activates MAPK13 group (MAPK13, MAPK11, MAPK14, MAPK12).
MAPK13 group activates MAPK3/MAPK1.
MAPK3/MAPK1 indirectly activates PLA2G4E group.
FYN activates FCER1G by phosphorylation.
LYN activates FCER1G by phosphorylation.
ITGA2/ITGB1 activates PIK3CA group.
Prostaglandin I2 activates PTGIR.
PTGIR activates GNAS/102501321 [GNAS].
GNAS/102501321 [GNAS] activates ADCY1 group.
Phosphatidylinositol-3,4,5-trisphosphate activates RASGRP1/RASGRP2 and AKT2/AKT3/AKT1.
SYK activates PLCG2.
PLCG2 activates D-myo-Inositol 1,4,5-trisphosphate and Diacylglycerol.
ADAMTS13 inhibits VWF.
VWF activates the complex of GP1BA + GP9 + GP5.
The complex of GP1BA + GP9 + GP5 binds LYN.
The complex of GP1BA + GP9 + GP5 activates PIK3CA group.
PTGS1 activates Prostaglandin H2 and Prostaglandin G2.
TBXAS1 activates Thromboxane A2.

## Genes
PTGS1 (102497535): prostaglandin-endoperoxide synthase 1 [K00509; EC 1.14.99.1]
MYLK3 (102468205): myosin light chain kinase 3 [K00907; EC 2.7.11.18]
MYLK (102476504): myosin light chain kinase [K00907; EC 2.7.11.18]
MYLK2 (102489117): myosin light chain kinase 2 [K00907; EC 2.7.11.18]
MYLK4 (102498032): myosin light chain kinase family member 4 [K00907; EC 2.7.11.18]
PIK3CA (102483329): phosphatidylinositol 4,5-bisphosphate 3-kinase catalytic subunit alpha isoform [K00922; EC 2.7.1.153]
PIK3CD (102500530): phosphatidylinositol-4,5-bisphosphate 3-kinase catalytic subunit delta [K00922; EC 2.7.1.153]
PIK3CB (102502163): phosphatidylinositol-4,5-bisphosphate 3-kinase catalytic subunit beta [K00922; EC 2.7.1.153]
106736453: phosphatidylinositol 4,5-bisphosphate 3-kinase catalytic subunit alpha isoform-like [K00922; EC 2.7.1.153]
F2 (102468231): coagulation factor II, thrombin [K01313; EC 3.4.21.5]
TBXAS1 (102482189): thromboxane A synthase 1 [K01832; EC 5.3.99.5]
PIK3R2 (102469401): phosphoinositide-3-kinase regulatory subunit 2 [K02649]
PIK3R3 (102484444): phosphoinositide-3-kinase regulatory subunit 3 [K02649]
PIK3R1 (102484500): phosphoinositide-3-kinase regulatory subunit 1 [K02649]
VWF (102483687): von Willebrand factor [K03900]
FGA (102479057): fibrinogen alpha chain [K03903]
FGB (102481171): fibrinogen beta chain [K03904]
FGG (102478341): fibrinogen gamma chain [K03905]
F2R (102485895): coagulation factor II thrombin receptor [K03914]
F2RL3 (102490146): F2R like thrombin/trypsin receptor 3 [K04236]
PTGIR (102493457): prostacyclin receptor [K04263]
TBXA2R (102470054): thromboxane A2 receptor [K04264]
P2RY1 (102491707): purinergic receptor P2Y1 [K04270]
P2RY12 (106734992): P2Y purinoceptor 12 [K04298]
PRKACA (102478525): protein kinase cAMP-activated catalytic subunit alpha [K04345; EC 2.7.11.11]
PRKACB (102502506): protein kinase cAMP-activated catalytic subunit beta [K04345; EC 2.7.11.11]
RASGRP1 (102468376): RAS guanyl releasing protein 1 [K04350]
RAP1A (102475072): RAP1A, member of RAS oncogene family [K04353]
MAPK3 (102483057): mitogen-activated protein kinase 3 [K04371; EC 2.7.11.24]
MAPK1 (102496453): mitogen-activated protein kinase 1 [K04371; EC 2.7.11.24]
MAPK13 (102481241): mitogen-activated protein kinase 13 [K04441; EC 2.7.11.24]
MAPK11 (102487603): mitogen-activated protein kinase 11 [K04441; EC 2.7.11.24]
MAPK14 (102495693): mitogen-activated protein kinase 14 [K04441; EC 2.7.11.24]
MAPK12 (102501733): mitogen-activated protein kinase 12 [K04441; EC 2.7.11.24]
AKT2 (102472172): AKT serine/threonine kinase 2 [K04456; EC 2.7.11.1]
AKT3 (102474297): AKT serine/threonine kinase 3 [K04456; EC 2.7.11.1]
AKT1 (102492771): AKT serine/threonine kinase 1 [K04456; EC 2.7.11.1]
RHOA (102487039): ras homolog family member A [K04513]
ROCK1 (102481136): Rho associated coiled-coil containing protein kinase 1 [K04514; EC 2.7.11.39]
GNAI2 (102475420): G protein subunit alpha i2 [K04630]
GNAI3 (102476737): G protein subunit alpha i3 [K04630]
GNAI1 (102479323): G protein subunit alpha i1 [K04630]
GNAS (102489563): guanine nucleotide-binding protein G(s) subunit alpha isoforms XLas [K04632]
102501321: guanine nucleotide-binding protein G(s) subunit alpha [K04632]
GNAQ (102468263): G protein subunit alpha q [K04634]
GNA13 (102488219): G protein subunit alpha 13 [K04639]
ITPR1 (102473622): inositol 1,4,5-trisphosphate receptor type 1 [K04958]
ITPR2 (102482868): inositol 1,4,5-trisphosphate receptor type 2 [K04959]
ITPR3 (102475587): inositol 1,4,5-trisphosphate receptor type 3 [K04960]
P2RX1 (102478169): purinergic receptor P2X 1 [K05215]
ACTB (102479926): actin beta [K05692]
ACTG1 (102498431): actin gamma 1 [K05692]
FYN (102498676): FYN proto-oncogene, Src family tyrosine kinase [K05703; EC 2.7.10.2]
SRC (102491807): SRC proto-oncogene, non-receptor tyrosine kinase [K05704; EC 2.7.10.2]
ITGB1 (102489284): integrin subunit beta 1 [K05719]
ARHGAP35 (102497739): Rho GTPase activating protein 35 [K05732]
LYN (102493585): LYN proto-oncogene, Src family tyrosine kinase [K05854; EC 2.7.10.2]
SYK (102472653): spleen associated tyrosine kinase [K05855; EC 2.7.10.2]
PLCB3 (102472532): phospholipase C beta 3 [K05858; EC 3.1.4.11]
PLCB4 (102476196): phospholipase C beta 4 [K05858; EC 3.1.4.11]
PLCB1 (102477438): phospholipase C beta 1 [K05858; EC 3.1.4.11]
PLCB2 (102492903): phospholipase C beta 2 [K05858; EC 3.1.4.11]
PLCG2 (102483786): phospholipase C gamma 2 [K05859; EC 3.1.4.11]
PRKCI (102474505): protein kinase C iota [K06069; EC 2.7.11.13]
COL1A1 (102469999): collagen type I alpha 1 chain [K06236]
COL1A2 (102496034): collagen type I alpha 2 chain [K06236]
GP5 (102475956): platelet glycoprotein V [K06260]
GP1BA (102501960): platelet glycoprotein Ib alpha chain [K06261]
GP9 (102487154): platelet glycoprotein IX [K06263]
GP6 (102475505): platelet glycoprotein VI [K06264]
102469176: serine/threonine-protein phosphatase PP1-gamma catalytic subunit [K06269; EC 3.1.3.16]
PPP1CC (102476316): protein phosphatase 1 catalytic subunit gamma [K06269; EC 3.1.3.16]
PPP1CA (102477186): protein phosphatase 1 catalytic subunit alpha [K06269; EC 3.1.3.16]
PPP1CB (102496931): protein phosphatase 1 catalytic subunit beta [K06269; EC 3.1.3.16]
PPP1R12A (102473894): protein phosphatase 1 regulatory subunit 12A [K06270]
TLN1 (102469799): talin 1 [K06271]
TLN2 (102487606): talin 2 [K06271]
VASP (102495919): vasodilator-stimulated phosphoprotein [K06274]
ITGA2B (102493954): integrin subunit alpha 2b [K06476]
ITGA2 (102476022): integrin subunit alpha 2 [K06481]
ITGB3 (102486101): integrin subunit beta 3 [K06493]
LCP2 (102500142): lymphocyte cytosolic protein 2 [K07361]
BTK (102472301): Bruton tyrosine kinase [K07370; EC 2.7.10.2]
ARHGEF12 (102469549): Rho guanine nucleotide exchange factor 12 [K07532]
RAP1B (102472381): RAP1B, member of RAS oncogene family [K07836]
FCER1G (102503197): Fc fragment of IgE receptor Ig [K07983]
ADCY1 (102468873): adenylate cyclase 1 [K08041; EC 4.6.1.1]
ADCY2 (102492353): adenylate cyclase 2 [K08042; EC 4.6.1.1]
ADCY3 (102477532): adenylate cyclase 3 [K08043; EC 4.6.1.1]
ADCY4 (102490273): adenylate cyclase 4 [K08044; EC 4.6.1.1]
ADCY5 (102490639): adenylate cyclase 5 [K08045; EC 4.6.1.1]
ADCY6 (102468478): adenylate cyclase 6 [K08046; EC 4.6.1.1]
ADCY7 (102496578): adenylate cyclase 7 [K08047; EC 4.6.1.1]
ADCY8 (102472317): adenylate cyclase 8 [K08048; EC 4.6.1.1]
ADCY9 (102477344): adenylate cyclase 9 [K08049; EC 4.6.1.1]
SNAP23 (102502443): synaptosome associated protein 23 [K08508]
VAMP8 (102480117): vesicle associated membrane protein 8 [K08512]
ADAMTS13 (102474078): ADAM metallopeptidase with thrombospondin type 1 motif 13 [K08627; EC 3.4.24.87]
GUCY1A2 (102469297): guanylate cyclase 1 soluble subunit alpha 2 [K12318; EC 4.6.1.2]
GUCY1A1 (102483882): guanylate cyclase 1 soluble subunit alpha [K12318; EC 4.6.1.2]
102485635: guanylate cyclase soluble subunit beta-2 [K12319; EC 4.6.1.2]
GUCY1B1 (102488370): guanylate cyclase 1 soluble subunit beta [K12319; EC 4.6.1.2]
ARHGEF1 (102484536): Rho guanine nucleotide exchange factor 1 [K12330]
RASGRP2 (102468592): RAS guanyl releasing protein 2 [K12361]
102470799: myosin regulatory light polypeptide 9 [K12757]
102471526: myosin regulatory light chain 12B [K12757]
NOS3 (102495986): nitric oxide synthase 3 [K13242; EC 1.14.13.39]
ORAI1 (102475070): ORAI calcium release-activated calcium modulator 1 [K16056]
STIM1 (102488874): stromal interaction molecule 1 [K16059]
PLA2G4E (102470223): phospholipase A2 group IVE [K16342; EC 3.1.1.4]
PLA2G4F (102470647): phospholipase A2 group IVF [K16342; EC 3.1.1.4]
PLA2G4D (102471767): phospholipase A2 group IVD [K16342; EC 3.1.1.4]
JMJD7 (102472618): jmjC domain-containing protein 7 [K16342; EC 3.1.1.4]
PLA2G4C (102473333): phospholipase A2 group IVC [K16342; EC 3.1.1.4]
PLA2G4A (102477396): phospholipase A2 group IVA [K16342; EC 3.1.1.4]
FERMT3 (102472101): kindlin 3 [K17084]
ROCK2 (102490242): Rho associated coiled-coil containing protein kinase 2 [K17388; EC 2.7.11.39]
APBB1IP (102502410): amyloid beta precursor protein binding family B member 1 interacting protein [K17704]
PRKCZ (102503329): protein kinase C zeta [K18952; EC 2.7.11.13]
PRKG2 (102489899): protein kinase, cGMP-dependent, type II [K19477; EC 2.7.11.12]
COL3A1 (102492116): collagen type III alpha 1 chain [K19720]
PIK3CG (102472442): phosphatidylinositol-4,5-bisphosphate 3-kinase catalytic subunit gamma [K21289; EC 2.7.1.153]
PIK3R5 (102470324): phosphoinositide-3-kinase regulatory subunit 5 [K21290]
PIK3R6 (102485065): phosphoinositide-3-kinase regulatory subunit 6 [K21290]
